Valine, leucine, and isoleucine metabolism in Brachybacterium squillarum M 6 3
Subsystem of EMBL GEMs Brachybacterium squillarum M 6 3, a genome-scale metabolic model of Brachybacterium squillarum M 6 3. It holds 15 reactions and 11 genes.
The model file names no subsystems; reactions are grouped by the subsystem or pathway that their identifiers have in BiGG, VMH, KEGG or MetaCyc, so a group may be only a fragment of its pathway.

- H+ + 2 Pyruvate => (S)-2-Acetolactate + CO2 in the cytosol. Acetolactate synthase (EC 2.2.1.6), encoded by WP_010534896.1 and WP_083837773.1.
- (R)-2,3-Dihydroxy-3-methylbutanoate + NADP+ <=> (S)-2-Acetolactate + H+ + NADPH in the cytosol. Ketol-acid reductoisomerase (2,3-dihydroxy-3-methylbutanoate) (EC 1.1.1.86), encoded by WP_010534895.1.
- (R)-2,3-Dihydroxy-3-methylbutanoate => 3-Methyl-2-oxobutanoate + H2O in the cytosol. Dihydroxy-acid dehydratase (2,3-dihydroxy-3-methylbutanoate) (EC 4.2.1.9), encoded by WP_010534906.1.
- 3-Methyl-2-oxobutanoate + Acetyl-CoA + H2O => 3-Carboxy-3-hydroxy-4-methylpentanoate + CoA + H+ in the cytosol. 2-isopropylmalate synthase (EC 2.3.3.13), encoded by WP_010534889.1 or WP_029362822.1.
- 2-Isopropylmaleate + H2O <=> 3-Carboxy-3-hydroxy-4-methylpentanoate in the cytosol. 2-isopropylmalate hydratase (EC 4.2.1.33), encoded by WP_010534870.1 and WP_010534871.1.
- 2-Oxoglutarate + L-Valine <=> 3-Methyl-2-oxobutanoate + L-Glutamate in the cytosol. Valine transaminase (EC 2.6.1.6), encoded by WP_010534890.1.
- 2-Oxoglutarate + L-Isoleucine <=> (S)-3-Methyl-2-oxopentanoate + L-Glutamate in the cytosol. Isoleucine transaminase (EC 2.6.1.42), encoded by WP_010534890.1.
- 2-Oxoglutarate + L-Leucine <=> 4-Methyl-2-oxopentanoate + L-Glutamate in the cytosol. Leucine transaminase (EC 2.6.1.67), encoded by WP_010534890.1.
- 3-Carboxy-2-hydroxy-4-methylpentanoate + NAD+ => 3-Carboxy-4-methyl-2-oxopentanoate + H+ + NADH in the cytosol. 3-isopropylmalate dehydrogenase (EC 1.1.1.85), encoded by WP_029362842.1.
- 3-Carboxy-4-methyl-2-oxopentanoate + H+ => 4-Methyl-2-oxopentanoate + CO2 in the cytosol. 2-Oxo-4-methyl-3-carboxypentanoate decarboxylation (EC 1.1.1.85), spontaneous (no gene).
- 3-Carboxy-2-hydroxy-4-methylpentanoate <=> 2-Isopropylmaleate + H2O in the cytosol. 3-isopropylmalate dehydratase (EC 4.2.1.33), encoded by WP_010534870.1 and WP_010534871.1.
- L-Threonine => 2-Oxobutanoate + Ammonium in the cytosol. L-threonine deaminase (EC 4.3.1.19), encoded by WP_010533892.1.
- 2-Oxobutanoate + H+ + Pyruvate => (S)-2-Aceto-2-hydroxybutanoate + CO2 in the cytosol. 2-aceto-2-hydroxybutanoate synthase (EC 2.2.1.6), no gene assigned.
- (S)-2-Aceto-2-hydroxybutanoate + H+ + NADPH <=> (R)-2,3-Dihydroxy-3-methylpentanoate + NADP+ in the cytosol. Ketol-acid reductoisomerase (2-Acetolactate) (EC 1.1.1.86), encoded by WP_010534895.1.
- (R)-2,3-Dihydroxy-3-methylpentanoate => (S)-3-Methyl-2-oxopentanoate + H2O in the cytosol. Dihydroxy-acid dehydratase (2,3-dihydroxy-3-methylpentanoate) (EC 4.2.1.9), encoded by WP_010534906.1.